5-phospho-alpha-D-ribose 1-diphosphate biosynthesis in Paenibacillus protaetiae

Class: Metabolic intermediate biosynthesis. Proteins placed by automatic annotation (unreviewed entries).

Sub-pathway: 5-phospho-alpha-D-ribose 1-diphosphate from D-ribose 5-phosphate (route I)
Step 1 of 1: ribose-phosphate diphosphokinase (EC 2.7.6.1). Genes: prs (ET464_13895, A0A4P6FA08)
  D-ribose 5-phosphate + ATP = 5-phospho-alpha-D-ribose 1-diphosphate + AMP + H(+) [RHEA:15609]

Not placed at a step:
Member: phosphopentomutase (EC 5.4.2.7). Genes: deoB (ET464_07220, A0A4V0YFP2)
  alpha-D-ribose 1-phosphate = D-ribose 5-phosphate [RHEA:18793]
  2-deoxy-alpha-D-ribose 1-phosphate = 2-deoxy-D-ribose 5-phosphate [RHEA:27658]
